Lysine biosynthesis in Plantibacter sp. Leaf1
Subsystem of Plantibacter_sp__Leaf1_SEED_model (roschlec/phdproject), a genome-scale metabolic model of Plantibacter sp. Leaf1. It holds 9 reactions and 9 genes.
The model file names no subsystems; reactions are grouped by the subsystem or pathway that their identifiers have in BiGG, VMH, KEGG or MetaCyc, so a group may be only a fragment of its pathway.

1. N6-Acetyl-LL-2,6-diaminoheptanedioate amidohydrolase, EC 3.5.1.47
   H2O + N-acetyl-LL-2,6-diaminopimelate <-> Acetate + LL-2,6-Diaminopimelate  (cytosol_0)
   Genes: fig|1735669.4.peg.1309 or fig|1735669.4.peg.930

2. LL-2,6-Diaminoheptanedioate 2-epimerase, EC 5.1.1.7
   LL-2,6-Diaminopimelate <-> meso-2,6-Diaminopimelate  (cytosol_0)
   Genes: fig|1735669.4.peg.3329

3. UDP N acetylmuramoyl L alanyl D glutamate L meso 2 6 diaminoheptanedioate gamma ligase ADP forming, EC 6.3.2.13
   ATP + meso-2,6-Diaminopimelate + UDP-N-acetylmuramoyl-L-alanyl-D-glutamate -> ADP + Phosphate + H+ + UDP-N-acetylmuramoyl-L-alanyl-D-gamma-glutamyl-meso-2-6-diaminopimelate  (cytosol_0)
   Genes: fig|1735669.4.peg.1382

4. UDP N acetylmuramoyl L alanyl D glutamyl meso 2 6 diaminoheptanedioate D alanyl D alanine ligaseADP forming, EC 6.3.2.10, 6.3.2.15
   ATP + Ala-Ala + UDP-N-acetylmuramoyl-L-alanyl-D-gamma-glutamyl-meso-2-6-diaminopimelate -> ADP + Phosphate + H+ + UDP-N-acetylmuramoyl-L-alanyl-D-glutamyl-6-carboxy-L-lysyl-D-alanyl- D-alanine  (cytosol_0)
   Genes: fig|1735669.4.peg.1383

5. meso 2 6 diaminoheptanedioate carboxy lyase L lysine forming, EC 4.1.1.20
   H+ + meso-2,6-Diaminopimelate <-> CO2 + L-Lysine  (cytosol_0)
   Genes: fig|1735669.4.peg.3175

6. N-Succinyl-LL-2,6-diaminoheptanedioate amidohydrolase, EC 3.5.1.18
   H2O + N-Succinyl-L-2,6-diaminopimelate <-> Succinate + LL-2,6-Diaminopimelate  (cytosol_0)
   Genes: fig|1735669.4.peg.2065

7. rxn03012, EC 3.5.99.-
   L-2-Amino-6-oxopimelate -> H2O + H+ + tetrahydrodipicolinate  (cytosol_0)
   Genes: unknown gene

8. N Succinyl L 2 6 diaminoheptanedioate 2 oxoglutarate amino transferase, EC 2.6.1.17
   2-Oxoglutarate + N-Succinyl-L-2,6-diaminopimelate <-> L-Glutamate + N-Succinyl-L-2-amino-6-oxopimelate  (cytosol_0)
   Genes: fig|1735669.4.peg.2068

9. Succinyl CoA 2 3 4 5 tetrahydropyridine 2 6 dicarboxylate N succinyltransferase, EC 2.3.1.117
   CoA + N-Succinyl-L-2-amino-6-oxopimelate -> H2O + Succinyl-CoA + tetrahydrodipicolinate  (cytosol_0)
   Genes: fig|1735669.4.peg.2066 or fig|1735669.4.peg.2066